# Protein modification > phosphorylation > CAMK protein kinase superfamily > SNF1-related SnRK1 kinase complex > catalytic subunit alpha

Organism: Cucumis sativus L.
Source: MapMan bin assignment (PLAZA 5.0)

Genes assigned to this bin (2):
- CsaV3_5G014200
- CsaV3_6G006250

Identifier: 18.4.5.1.1
Parent bin: Protein modification > phosphorylation > CAMK protein kinase superfamily > SNF1-related SnRK1 kinase complex
